Organism: Pyrus bretschneideri
Source: PlantRegMap
Method: promoter motif matches that lie in conserved elements or pass the FunTFBS conservation filter

Targets with a functional binding site (FunTFBS) (5):
Pbr010040.2, Pbr012819.1, Pbr025468.1, Pbr033635.1, Pbr035739.1

Targets with a motif in a conserved element (18):
Pbr014164.1, Pbr032937.1, Pbr009942.1, Pbr006380.1, Pbr037421.1, Pbr020896.1, Pbr005400.1, Pbr000185.1, Pbr035093.1, Pbr019675.1, Pbr025956.1, Pbr024562.1, Pbr041752.1, Pbr020818.1, Pbr010799.1, Pbr037883.1, Pbr026663.1, Pbr000553.1

Regulon: Pbr021356.1 targets
